Pathway: One carbon pool by folate - Macaca thibetana thibetana (Pere David's macaque)
KEGG pathway mthb00670
Organism: Macaca thibetana thibetana (Pere David's macaque) (Eukaryotes > Animals > Mammals > Primates)
Genes are placed on KEGG's reference pathway by orthology. The organism may not use every step.
Class: Metabolism > Metabolism of cofactors and vitamins

C1-unit interconversion, eukaryotes (module M00141, complete in this genome)
(1) Tetrahydrofolate <=> 5,10-Methylenetetrahydrofolate. 5,10-Methylenetetrahydrofolate + Glycine + H2O <=> Tetrahydrofolate + L-Serine (R00945, EC 2.1.2.1). Catalysed by glycine hydroxymethyltransferase: SHMT2 (126930381), SHMT1 (126939038), 126949019.
(2) 5,10-Methylenetetrahydrofolate <=> 5,10-Methenyltetrahydrofolate. 5,10-Methylenetetrahydrofolate + NADP+ <=> 5,10-Methenyltetrahydrofolate + NADPH (R01220, EC 1.5.1.5). Catalysed by methylenetetrahydrofolate dehydrogenase (NADP+) / methenyltetrahydrofolate cyclohydrolase / formyltetrahydrofolate synthetase: MTHFD1 (126959748).
(3) 5,10-Methenyltetrahydrofolate <=> 10-Formyltetrahydrofolate. 5,10-Methenyltetrahydrofolate + H2O <=> 10-Formyltetrahydrofolate + H+ (R01655, EC 3.5.4.9). Catalysed by methylenetetrahydrofolate dehydrogenase (NADP+) / methenyltetrahydrofolate cyclohydrolase / formyltetrahydrofolate synthetase: MTHFD1.
(4) 10-Formyltetrahydrofolate <=> Tetrahydrofolate. Tetrahydrofolate + Formate + ATP <=> ADP + Orthophosphate + 10-Formyltetrahydrofolate (R00943, EC 6.3.4.3). Catalysed by methylenetetrahydrofolate dehydrogenase (NADP+) / methenyltetrahydrofolate cyclohydrolase / formyltetrahydrofolate synthetase: MTHFD1; monofunctional C1-tetrahydrofolate synthase, mitochondrial: MTHFD1L (126951996).

Methionine degradation (module M00035, complete in this genome)
(1) L-Methionine => S-Adenosyl-L-methionine. Orthophosphate + Diphosphate + S-Adenosyl-L-methionine <=> ATP + L-Methionine + H2O (R00177, EC 2.5.1.6). Catalysed by S-adenosylmethionine synthetase: MAT2A (126933406), MAT2B (126955939), 126957599, MAT1A (126962440).
(2) S-Adenosyl-L-methionine => S-Adenosyl-L-homocysteine. S-Adenosyl-L-methionine + DNA cytosine <=> S-Adenosyl-L-homocysteine + 5-Methylcytosine in DNA (R04858, EC 2.1.1.37). Catalysed by DNA (cytosine-5)-methyltransferase 1: DNMT1 (126942461); DNA (cytosine-5)-methyltransferase 3: DNMT3A (126933647).
(3) S-Adenosyl-L-homocysteine => L-Homocysteine. S-Adenosyl-L-homocysteine + H2O <=> Adenosine + L-Homocysteine (R00192, EC 3.13.2.1). Catalysed by adenosylhomocysteinase: AHCYL1 (126929660), 126946709, AHCYL2 (126949758), AHCY (126964235).
(4) L-Serine + L-Homocysteine => L-Cystathionine. L-Serine + L-Homocysteine <=> L-Cystathionine + H2O (R01290, EC 4.2.1.22). Catalysed by cystathionine beta-synthase: CBS (126950623).

Betaine biosynthesis, choline => betaine (module M00555, complete in this genome)
(1) Choline => Betaine aldehyde. Choline + Acceptor <=> Betaine aldehyde + Reduced acceptor (R01025, EC 1.1.99.1). Catalysed by choline dehydrogenase: CHDH (126948786).
(2) Betaine aldehyde => Betaine. Betaine aldehyde + NAD+ + H2O <=> Betaine + NADH + 2 H+ (R02565, EC 1.2.1.8). Catalysed by aldehyde dehydrogenase family 7 member A1: 126935059, ALDH7A1 (126957101). Alternatively: Betaine aldehyde + NADP+ + H2O <=> Betaine + NADPH + 2 H+ (R02566, EC 1.2.1.8). Catalysed by aldehyde dehydrogenase family 7 member A1: 126935059, ALDH7A1.

Betaine metabolism, animals, betaine => glycine (module M00974, complete in this genome)
(1) Betaine => N,N-Dimethylglycine. Betaine + L-Homocysteine <=> N,N-Dimethylglycine + L-Methionine (R02821, EC 2.1.1.5). Catalysed by betaine-homocysteine S-methyltransferase: BHMT (126957590).
(2) N,N-Dimethylglycine => Sarcosine. N,N-Dimethylglycine + Tetrahydrofolate + Electron-transferring flavoprotein <=> Sarcosine + 5,10-Methylenetetrahydrofolate + Reduced electron-transferring flavoprotein (R01565, EC 1.5.8.4). Catalysed by dimethylglycine dehydrogenase: DMGDH (126957578).
(3) Sarcosine => Glycine. Sarcosine + Tetrahydrofolate + Electron-transferring flavoprotein <=> Glycine + 5,10-Methylenetetrahydrofolate + Reduced electron-transferring flavoprotein (R00611, EC 1.5.8.3). Catalysed by sarcosine dehydrogenase: SARDH (126936903).

Further reactions
* L-Cystathionine => L-Cysteine. L-Cystathionine + H2O <=> L-Cysteine + Ammonia + 2-Oxobutanoate (R01001, EC 4.4.1.1). Catalysed by cystathionine gamma-lyase: CTH (126962981).
* 5-Methyltetrahydrofolate <=> Tetrahydrofolate. 5-Methyltetrahydrofolate + L-Homocysteine <=> Tetrahydrofolate + L-Methionine (R00946, EC 2.1.1.13). Catalysed by 5-methyltetrahydrofolate--homocysteine methyltransferase: MTR (126942723).
* Tetrahydrofolate <=> 5,10-Methylenetetrahydrofolate. [Protein]-S8-aminomethyldihydrolipoyllysine + Tetrahydrofolate <=> Dihydrolipoylprotein + 5,10-Methylenetetrahydrofolate + Ammonia (R04125, EC 2.1.2.10). Catalysed by glycine cleavage system T protein (aminomethyltransferase): AMT (126948696).
* 5,10-Methylenetetrahydrofolate => 5-Methyltetrahydrofolate. 5-Methyltetrahydrofolate + NADP+ <=> 5,10-Methylenetetrahydrofolate + NADPH + H+ (R01224, EC 1.5.1.53). Catalysed by methylenetetrahydrofolate reductase (NADPH): MTHFR (126953028).
* 5,10-Methylenetetrahydrofolate <=> Dihydrofolate. dUMP + 5,10-Methylenetetrahydrofolate <=> Dihydrofolate + dTMP (R02101, EC 2.1.1.45). Catalysed by thymidylate synthase: TYMS (126941296).
* Dihydrofolate <=> Tetrahydrofolate. Tetrahydrofolate + NAD+ <=> Dihydrofolate + NADH + H+ (R00936, EC 1.5.1.3). Catalysed by dihydrofolate reductase: DHFR2 (126947885), DHFR (126957612), 126960779.
* Dihydrofolate <=> Tetrahydrofolate. Tetrahydrofolate + NADP+ <=> Dihydrofolate + NADPH + H+ (R00939, EC 1.5.1.3). Catalysed by dihydrofolate reductase: DHFR2, DHFR, 126960779.
* 5,10-Methenyltetrahydrofolate => Folinic acid. Folinic acid <=> 5,10-Methenyltetrahydrofolate + H2O (R02300, EC 2.1.2.10). Catalysed by glycine cleavage system T protein (aminomethyltransferase): AMT.
* Folinic acid => 5,10-Methenyltetrahydrofolate. ATP + Folinic acid + H+ <=> ADP + Orthophosphate + 5,10-Methenyltetrahydrofolate (R02301, EC 6.3.3.2). Catalysed by 5-formyltetrahydrofolate cyclo-ligase: MTHFS (126960067).
* 5,10-Methenyltetrahydrofolate <=> 5-Formiminotetrahydrofolate. 5-Formiminotetrahydrofolate + H+ <=> 5,10-Methenyltetrahydrofolate + Ammonia (R02302, EC 4.3.1.4). Catalysed by glutamate formiminotransferase / formiminotetrahydrofolate cyclodeaminase: FTCD (126950601).
* 5-Formiminotetrahydrofolate <=> Tetrahydrofolate. 5-Formiminotetrahydrofolate + L-Glutamate <=> Tetrahydrofolate + N-Formimino-L-glutamate (R02287, EC 2.1.2.5). Catalysed by glutamate formiminotransferase / formiminotetrahydrofolate cyclodeaminase: FTCD.
* 5,10-Methenyltetrahydrofolate => Tetrahydrofolate. 5'-Phosphoribosylglycinamide + 5,10-Methenyltetrahydrofolate + H2O <=> 5'-Phosphoribosyl-N-formylglycinamide + Tetrahydrofolate (R04326, EC 2.1.2.2). Catalysed by phosphoribosylamine--glycine ligase / phosphoribosylglycinamide formyltransferase / phosphoribosylformylglycinamidine cyclo-ligase: GART (126951660).
* Folinic acid => Tetrahydrofolate. Folinic acid + L-Glutamate <=> Tetrahydrofolate + N-Formyl-L-glutamate (R03189, EC 2.1.2.5). Catalysed by glutamate formiminotransferase / formiminotetrahydrofolate cyclodeaminase: FTCD.
* 10-Formyltetrahydrofolate <=> Tetrahydrofolate. 10-Formyltetrahydrofolate + 5'-Phosphoribosylglycinamide <=> Tetrahydrofolate + 5'-Phosphoribosyl-N-formylglycinamide (R04325, EC 2.1.2.2). Catalysed by phosphoribosylamine--glycine ligase / phosphoribosylglycinamide formyltransferase / phosphoribosylformylglycinamidine cyclo-ligase: GART.
* 10-Formyltetrahydrofolate <=> Tetrahydrofolate. 10-Formyltetrahydrofolate + 1-(5'-Phosphoribosyl)-5-amino-4-imidazolecarboxamide <=> Tetrahydrofolate + 1-(5'-Phosphoribosyl)-5-formamido-4-imidazolecarboxamide (R04560, EC 2.1.2.3). Catalysed by phosphoribosylaminoimidazolecarboxamide formyltransferase / IMP cyclohydrolase: ATIC (126932427), 126948229.
* Glycine + S-Adenosyl-L-methionine => Sarcosine + S-Adenosyl-L-homocysteine. S-Adenosyl-L-methionine + Glycine <=> S-Adenosyl-L-homocysteine + Sarcosine (R00367, EC 2.1.1.20). Catalysed by glycine N-methyltransferase: GNMT (126952406).
* L-Homocysteine => L-Methionine. S-Methyl-L-methionine + L-Homocysteine <=> 2 L-Methionine (R11063, EC 2.1.1.10). Catalysed by homocysteine S-methyltransferase: BHMT2 (126957596).
* Folate => Tetrahydrofolate. Tetrahydrofolate + 2 NAD+ <=> Folate + 2 NADH + 2 H+ (R00937, EC 1.5.1.3). Catalysed by dihydrofolate reductase: DHFR2, DHFR, 126960779.
* Folate => Tetrahydrofolate. Tetrahydrofolate + 2 NADP+ <=> Folate + 2 NADPH + 2 H+ (R00940, EC 1.5.1.3). Catalysed by dihydrofolate reductase: DHFR2, DHFR, 126960779.
* Folate <=> Dihydrofolate. Dihydrofolate + NAD+ <=> Folate + NADH + H+ (R02235, EC 1.5.1.3). Catalysed by dihydrofolate reductase: DHFR2, DHFR, 126960779.
* Folate <=> Dihydrofolate. Dihydrofolate + NADP+ <=> Folate + NADPH + H+ (R02236, EC 1.5.1.3). Catalysed by dihydrofolate reductase: DHFR2, DHFR, 126960779.

Other genes on the map
* GLDC (126937875): glycine cleavage system P protein (glycine dehydrogenase) [K00281; EC 1.4.4.2]
* DLD (126951226): dihydrolipoyl dehydrogenase [K00382; EC 1.8.1.4]
* 126942104: glycine cleavage system H protein [K02437]
* GCSH (126943980): glycine cleavage system H protein [K02437]

Modules complete in this genome
* Methionine degradation (M00035)
* C1-unit interconversion, eukaryotes (M00141)
* Cysteine biosynthesis, homocysteine + serine => cysteine (M00338)
* Betaine biosynthesis, choline => betaine (M00555)
* Glycine cleavage system (M00621)
* Betaine metabolism, animals, betaine => glycine (M00974)
